Fatty acid beta-oxidation in Micromonospora kangleipakensis

Class: Lipid metabolism. Proteins placed by automatic annotation (unreviewed entries).

Member: long-chain-acyl-CoA dehydrogenase (EC 1.3.8.8); medium-chain acyl-CoA dehydrogenase (EC 1.3.8.7). Genes: EV384_6288 (A0A4Q8BI85)
  a long-chain 2,3-saturated fatty acyl-CoA + oxidized [electron-transfer flavoprotein] + H(+) = a long-chain (2E)-enoyl-CoA + reduced [electron-transfer flavoprotein] [RHEA:17721]
  a medium-chain 2,3-saturated fatty acyl-CoA + oxidized [electron-transfer flavoprotein] + H(+) = a medium-chain (2E)-enoyl-CoA + reduced [electron-transfer flavoprotein] [RHEA:14477]
  a 2,3-saturated acyl-CoA + A = a 2,3-dehydroacyl-CoA + AH2 [RHEA:48608]
Member: 3-hydroxyacyl-CoA dehydrogenase (EC 1.1.1.35). Genes: EV384_2634 (A0A4Q8BAC9)
  a (3S)-3-hydroxyacyl-CoA + NAD(+) = a 3-oxoacyl-CoA + NADH + H(+) [RHEA:22432]
